FAM221B
Organism: Homo sapiens
Evidence: text mining, prediction, high-throughput screens or automatic expansion of pathway diagrams; not curated as such by hand
Identifier: A6H8Z2
Protein name: Protein FAM221B

Text-mined or predicted regulation:
- Transcription factors without a cited paper, each regulates transcription of FAM221B: CTCF, EGR1 [PAZAR, DoRothEA confidence D]

Intercellular roles and location: intracellular